Organism: Homo sapiens
Evidence: text mining, prediction, high-throughput screens or automatic expansion of pathway diagrams; not curated as such by hand

Text-mined or predicted regulation:
1. TP53 (Cellular tumor antigen p53) induces transcription of [this gene product] [ExTRI, PAZAR, DoRothEA confidence D; PMID 21217778]
2. Transcription factors without a cited paper, each regulates transcription of [this gene product]: CEBPA, CTCF, EGR1, FOXA1, GATA2, SOX2, STAT1, TAL1 [PAZAR, DoRothEA confidence D]; DUX4 [ReMap, DoRothEA confidence D]

Target: PPP1R2C
Identifier: O14990
Protein name: Protein phosphatase inhibitor 2 family member C